Organism: Micromonospora viridifaciens. Proteins placed by automatic annotation (unreviewed entries).

Sub-pathway: (R)-pantoate from 3-methyl-2-oxobutanoate
Step 1 of 2: 3-methyl-2-oxobutanoate hydroxymethyltransferase (EC 2.1.2.11). Genes: panB (GA0074695_1867, A0A1C4VWJ1)
  (6R)-5,10-methylene-5,6,7,8-tetrahydrofolate + 3-methyl-2-oxobutanoate + H2O = 2-dehydropantoate + (6S)-5,6,7,8-tetrahydrofolate [RHEA:11824]

Sub-pathway: beta-alanine from L-aspartate
Step 1 of 1: aspartate 1-decarboxylase (EC 4.1.1.11). Genes: panD (GA0074695_0712, A0A1C4UQ06)
  L-aspartate + H(+) = beta-alanine + CO2 [RHEA:19497]

Sub-pathway: (R)-pantothenate from (R)-pantoate and beta-alanine
Step 1 of 1: pantoate--beta-alanine ligase (AMP-forming) (EC 6.3.2.1). Genes: panC (GA0074695_0711, A0A1C4UPY2)
  (R)-pantoate + beta-alanine + ATP = (R)-pantothenate + AMP + diphosphate + H(+) [RHEA:10912]

Pathway: (R)-pantothenate biosynthesis (cofactor biosynthesis) in Micromonospora viridifaciens.
